One subsystem of EMBL GEMs Streptomyces turgidiscabies Car8, a genome-scale metabolic model of Streptomyces turgidiscabies Car8: 3 reactions and 2 genes.
The model file names no subsystems; reactions are grouped by the subsystem or pathway that their identifiers have in BiGG, VMH, KEGG or MetaCyc, so a group may be only a fragment of its pathway.

1. B-ketoacyl synthetase (octadecanoate), EC 2.3.1.41
   Acetyl-CoA + 23 H+ + 8 Malonyl-CoA + 16 NADPH → 8 CO2 + 9 CoA + 7 H2O + 16 NADP+ + Octadecanoate (n-C18:0)  (cytosol)
   Genes: fabF [WP_006374606_1] and PV735_RS15560 [WP_006376299_1]

2. B-ketoacyl synthetase (n-C18:1)
   Acetyl-CoA + 22 H+ + 8 Malonyl-CoA + 15 NADPH → 8 CO2 + 9 CoA + 7 H2O + 15 NADP+ + Octadecenoate (n-C18:1)  (cytosol)
   Genes: fabF [WP_006374606_1] and PV735_RS15560 [WP_006376299_1]

3. B-ketoacyl synthetase (n-C16:1)
   Acetyl-CoA + 19 H+ + 7 Malonyl-CoA + 13 NADPH → 7 CO2 + 8 CoA + 6 H2O + Hexadecenoate (n-C16:1) + 13 NADP+  (cytosol)
   Genes: fabF [WP_006374606_1] and PV735_RS15560 [WP_006376299_1]

Subsystem: Fatty acid synthesis